Purine nucleoside salvage in Mangrovibacterium diazotrophicum

Class: Purine metabolism. Proteins placed by automatic annotation (unreviewed entries).

Other members. Genes: BC643_3070 (A0A419WB64)
